One subsystem of EMBL GEMs Pontibacter akesuensis AKS 1T, a genome-scale metabolic model of Pontibacter akesuensis AKS 1T: 13 reactions and 23 genes.
The model file names no subsystems; reactions are grouped by the subsystem or pathway that their identifiers have in BiGG, VMH, KEGG or MetaCyc, so a group may be only a fragment of its pathway.

1. Alanyl aminopeptidase (cys-gly), EC 3.4.13.18
   Cys-Gly + H2O -> L-Cysteine + Glycine  (cytosol)
   Genes: WP_068836393.1 or WP_068836509.1 or WP_068836685.1 or WP_068838068.1 or WP_068839057.1

2. Cysteine synthase  Thiosulfate, EC 2.5.1.47, 2.5.1.49, 4.2.99.8
   O-Acetyl-L-serine + Reduced thioredoxin + Thiosulfate <-> Acetate + L-Cysteine + H+ + Sulfite + Oxidized thioredoxin  (cytosol)
   Genes: WP_068837062.1

3. Cysteine Desulfhydrase, EC 4.4.1.8
   L-Cysteine + H2O -> Hydrogen sulfide + Ammonium + Pyruvate  (cytosol)
   Genes: WP_068837428.1 or WP_068838303.1 or WP_068838944.1

4. Cysteine synthase, EC 2.5.1.65
   O-Acetyl-L-serine + Hydrogen sulfide -> Acetate + L-Cysteine + H+  (cytosol)
   Genes: WP_068836538.1 or WP_068837062.1

5. Cysteine desulfurase
   L-Cysteine -> L-Alanine + Sulfur  (cytosol)
   Genes: WP_068836685.1

6. Cysteine transaminase, EC 2.6.1.3
   2-Oxoglutarate + L-Cysteine <-> L-Glutamate + Mercaptopyruvate  (cytosol)
   Genes: WP_068838686.1

7. Cysteine synthase, EC 2.5.1.47, 2.5.1.65
   O-Acetyl-L-serine + Hydrogen sulfide -> Acetate + L-Cysteine  (cytosol)
   Genes: WP_068837062.1

8. Sulfate adenyltransferase, EC 2.7.7.4
   ATP + GTP + H2O + Sulfate -> Adenosine 5'-phosphosulfate + GDP + Phosphate + Diphosphate  (cytosol)
   Genes: WP_068838118.1 or (WP_068838946.1 and WP_068838947.1)

9. Adenylyl-sulfate kinase, EC 2.7.1.25
   Adenosine 5'-phosphosulfate + ATP -> ADP + H+ + 3'-Phosphoadenylyl sulfate  (cytosol)
   Genes: WP_068839211.1 or WP_082815311.1 or (WP_068838946.1 and WP_068838947.1)

10. Phosphoadenylyl-sulfate reductase (thioredoxin), EC 1.8.4.8
   3'-Phosphoadenylyl sulfate + Reduced thioredoxin -> 2 H+ + Adenosine 3',5'-bisphosphate + Sulfite + Oxidized thioredoxin  (cytosol)
   Genes: WP_068838311.1 or WP_068839986.1

11. 3',5'-bisphosphate nucleotidase, EC 3.1.3.7
   H2O + Adenosine 3',5'-bisphosphate -> AMP + Phosphate  (cytosol)
   Genes: WP_068836780.1 or WP_068839210.1

12. Serine O-acetyltransferase, EC 2.3.1.30
   Acetyl-CoA + L-Serine <-> O-Acetyl-L-serine + CoA  (cytosol)
   Genes: WP_068836811.1 or WP_068837063.1

13. O-acetyl-L-serine sulfhydrylase, EC 2.5.1.47
   O-Acetyl-L-serine + Thiosulfate -> Acetate + S-Sulfo-L-cysteine  (cytosol)
   Genes: WP_068836441.1 or WP_068836538.1 or WP_068837062.1

Subsystem: Cysteine Metabolism